Kdo transfer to lipid IVA II

Organism: Shewanella oneidensis MR-1
Source: SONE211586Cyc 22.5 (computationally predicted pathway/genome database)

Identifier: PWY-7675
Pathway class: Kdo Transfer to Lipid IVA
Linked pathways: lipid IVA -> lipid IVA biosynthesis; lipid A disaccharide -> lipid IVA biosynthesis; CMP-3-deoxy-β-D-manno-octulosonate -> CMP-3-deoxy-D-manno-octulosonate biosynthesis
Evidence: computational

Steps:
1. CMP-3-deoxy-β-D-manno-octulosonate + lipid IVA => α-Kdo-(2→6)-lipid IVA + CMP + H+ (EC 2.4.99.12; KDOTRANS-RXN)
   enzyme: 3-deoxy-D-manno-octulosonic acid transferase, encoded by kdtA (SO_4676); located in cytosol
2. α-Kdo-(2→6)-lipid IVA + ATP => H+ + 4-O-phospho-α-Kdo-(2→6)-lipid IVA + ADP (EC 2.7.1.166; RXN-11328)
   enzyme: 3-deoxy-D-manno-octulosonic acid kinase, encoded by kdkA (SO_4677); located in inner membrane

Genes (2): kdtA, kdkA
